L-cysteine biosynthesis in Nocardioides caeni

Class: Amino-acid biosynthesis. Proteins placed by automatic annotation (unreviewed entries).

Sub-pathway: L-cysteine from L-homocysteine and L-serine
Step 1 of 2: cystathionine beta-synthase (EC 4.2.1.22). Genes: E9934_00785 (A0A4S8NML0)
  L-homocysteine + L-serine = L,L-cystathionine + H2O [RHEA:10112]
